Organism: Actinoplanes italicus. Proteins placed by automatic annotation (unreviewed entries).

Sub-pathway: acetyl-CoA from acetate
Step 1 of 2: acetate kinase (EC 2.7.2.1). Genes: ackA (CLV67_102475, A0A2T0KM42)
  acetate + ATP = acetyl phosphate + ADP [RHEA:11352]
Step 2 of 2: phosphate acetyltransferase (EC 2.3.1.8). Genes: CLV67_102476 (A0A2T0KMK1)
  acetyl-CoA + phosphate = acetyl phosphate + CoA [RHEA:19521]

Pathway: acetyl-CoA biosynthesis (metabolic intermediate biosynthesis) in Actinoplanes italicus.
